A KEGG organism pathway
Organism: Bacteroides cellulosilyticus (Prokaryotes > Bacteria > Bacteroidota > Bacteroides)
The steps and any description are KEGG's general ones. This genome's genes are matched to them by orthology.

[Genes]
* htpG (BcellWH2_05356): Chaperone protein HtpG [K04079]
* BcellWH2_01960: tRNA-Met [K14230]
* BcellWH2_03081: tRNA-Met [K14230]
* BcellWH2_03505: tRNA-Met [K14230]
* dnaK (BcellWH2_04657): Chaperone protein DnaK [K04043]
* groL (BcellWH2_01359): 60 kDa chaperonin [K04077; EC 5.6.1.7]

This pathway is Integrated stress response (ISR) signaling pathway - Bacteroides cellulosilyticus.
KEGG pathway bcel04156
Class: Cellular Processes > Cell growth and death
